Organism: Brachyspira hyodysenteriae WA1. Proteins placed by automatic annotation (unreviewed entries).

Sub-pathway: D-ribose 5-phosphate from beta-D-ribopyranose
Step 2 of 2: ribokinase (EC 2.7.1.15). Genes: rbsK (BHWA1_02311, A0A3B6VLI9)
  D-ribose + ATP = D-ribose 5-phosphate + ADP + H(+) [RHEA:13697]

Pathway: D-ribose degradation (carbohydrate metabolism) in Brachyspira hyodysenteriae WA1.
